# Caprolactam degradation - Desulfuromonas soudanensis
KEGG pathway des00930
Organism: Desulfuromonas soudanensis (Prokaryotes > Bacteria > Thermodesulfobacteriota > Desulfuromonas)
Derived from the reference map by orthology, which does not show that the pathway is active here.
Class: Metabolism > Xenobiotics biodegradation and metabolism

Reactions
* 5-Carboxy-2-pentenoyl-CoA => (3S)-3-Hydroxyadipyl-CoA. 5-Carboxy-2-pentenoyl-CoA + H2O <=> (3S)-3-Hydroxyadipyl-CoA (R06942, EC 4.2.1.17). Catalysed by 3-hydroxyacyl-CoA dehydrogenase / enoyl-CoA hydratase / 3-hydroxybutyryl-CoA epimerase: DSOUD_2782.
* (3S)-3-Hydroxyadipyl-CoA => 3-Oxoadipyl-CoA. (3S)-3-Hydroxyadipyl-CoA + NAD+ <=> 3-Oxoadipyl-CoA + NADH + H+ (R06941, EC 1.1.1.35). Catalysed by 3-hydroxyacyl-CoA dehydrogenase / enoyl-CoA hydratase / 3-hydroxybutyryl-CoA epimerase: DSOUD_2782.
